A KEGG organism pathway
Organism: Shewanella sedimentimangrovi (Prokaryotes > Bacteria > other Gammaproteobacteria > Shewanella)
Projected from a reference pathway through KEGG orthologs, so not all of it need apply to this organism.
Only part of this genome's gene assignments is listed here.

Genes:
  xthA (JYB85_11245): exodeoxyribonuclease III [K01142; EC 3.1.11.2]
  JYB85_00355: DNA-3-methyladenine glycosylase I [K01246; EC 3.2.2.20]
  ligA (JYB85_10985): DNA ligase (NAD+) [K01972; EC 6.5.1.2]
  polA (JYB85_00505): DNA polymerase I [K02335; EC 2.7.7.7]
  mutY (JYB85_04905): A/G-specific adenine glycosylase [K03575; EC 3.2.2.31]
  ung (JYB85_03360): uracil-DNA glycosylase [K03648; EC 3.2.2.27]
  ung (JYB85_06585): uracil-DNA glycosylase [K03648; EC 3.2.2.27]
  recJ (JYB85_13875): single-stranded-DNA-specific exonuclease [K07462; EC 3.1.-.-]
  mutM (JYB85_00595): formamidopyrimidine-DNA glycosylase [K10563; EC 3.2.2.23, 4.2.99.18]
  nth (JYB85_08620): endonuclease III [K10773; EC 3.2.2.-, 4.2.99.18]
  JYB85_11585: DNA-3-methyladenine glycosylase 2 family protein [K13529; EC 3.2.2.21]

This pathway is Base excision repair - Shewanella sedimentimangrovi.
KEGG pathway ssem03410
Class: Genetic Information Processing > Replication and repair

Base excision repair (BER) is the predominant DNA damage repair pathway for the processing of small base lesions, derived from oxidation and alkylation damages. BER is normally defined as DNA repair initiated by lesion-specific DNA glycosylases and completed by either of the two sub-pathways: short-patch BER where only one nucleotide is replaced and long-patch BER where 2-13 nucleotides are replaced. Each sub-pathway of BER relies on the formation of protein complexes that assemble at the site of the DNA lesion and facilitate repair in a coordinated fashion. This process of complex formation appears to provide an increase in specificity and efficiency to the BER pathway, thereby facilitating the maintenance of genome integrity by preventing the accumulation of highly toxic repair intermediates.
